Pathway: Arginine and proline metabolism - Priestia flexa
KEGG pathway bfx00330
Organism: Priestia flexa (Prokaryotes > Bacteria > Bacilli > Priestia)
Genes are placed on KEGG's reference pathway by orthology. The organism may not use every step.
Class: Metabolism > Amino acid metabolism

[Polyamine biosynthesis, arginine => agmatine => putrescine => spermidine (module M00133, complete in this genome)]
1. L-Arginine => Agmatine. L-Arginine <=> Agmatine + CO2 (R00566, EC 4.1.1.19). Catalysed by arginine decarboxylase: BC359_14260, BC359_07415, BC359_18810.
2. Agmatine => Putrescine. Agmatine + H2O <=> Putrescine + Urea (R01157, EC 3.5.3.11). Catalysed by agmatinase: BC359_01755.
3. New starting compound: S-Adenosyl-L-methionine => S-Adenosylmethioninamine. S-Adenosyl-L-methionine + H+ <=> S-Adenosylmethioninamine + CO2 (R00178, EC 4.1.1.50). Catalysed by S-adenosylmethionine decarboxylase: BC359_03940.
4. S-Adenosylmethioninamine + Putrescine => Spermidine. S-Adenosylmethioninamine + Putrescine <=> 5'-Methylthioadenosine + Spermidine (R01920, EC 2.5.1.16). Catalysed by spermidine synthase: BC359_01750.

[Proline metabolism (module M00972, complete in this genome)]
1. L-Ornithine <=> L-Glutamate 5-semialdehyde. L-Ornithine + 2-Oxoglutarate <=> L-Glutamate 5-semialdehyde + L-Glutamate (R00667, EC 2.6.1.13). Catalysed by ornithine--oxo-acid transaminase: BC359_17010.
2. L-Glutamate 5-semialdehyde <=> (S)-1-Pyrroline-5-carboxylate. L-Glutamate 5-semialdehyde <=> (S)-1-Pyrroline-5-carboxylate + H2O (R03314). Non-enzymatic.
3. (S)-1-Pyrroline-5-carboxylate <=> L-Proline. L-Proline + NAD+ <=> (S)-1-Pyrroline-5-carboxylate + NADH + H+ (R01248, EC 1.5.1.2). Catalysed by pyrroline-5-carboxylate reductase: BC359_12095, BC359_13150, BC359_05680. Alternatively: L-Proline + NADP+ <=> (S)-1-Pyrroline-5-carboxylate + NADPH + H+ (R01251, EC 1.5.1.2). Catalysed by pyrroline-5-carboxylate reductase: BC359_12095, BC359_13150, BC359_05680.
4. L-Proline => (S)-1-Pyrroline-5-carboxylate. L-Proline + Quinone <=> (S)-1-Pyrroline-5-carboxylate + Hydroquinone (R01253, EC 1.5.5.2). Catalysed by proline dehydrogenase: BC359_02595, BC359_02320.

[Proline biosynthesis, glutamate => proline (module M00015, complete in this genome)]
1. L-Glutamate => L-Glutamyl 5-phosphate. ATP + L-Glutamate <=> ADP + L-Glutamyl 5-phosphate (R00239, EC 2.7.2.11). Catalysed by glutamate 5-kinase: BC359_01560, BC359_12090.
2. L-Glutamyl 5-phosphate => L-Glutamate 5-semialdehyde. L-Glutamate 5-semialdehyde + Orthophosphate + NADP+ <=> L-Glutamyl 5-phosphate + NADPH + H+ (R03313, EC 1.2.1.41). Catalysed by glutamate-5-semialdehyde dehydrogenase: BC359_12085.
3. L-Glutamate 5-semialdehyde <=> (S)-1-Pyrroline-5-carboxylate. L-Glutamate 5-semialdehyde <=> (S)-1-Pyrroline-5-carboxylate + H2O (R03314). Non-enzymatic.
4. (S)-1-Pyrroline-5-carboxylate <=> L-Proline. Reaction R01251 (BC359_12095, BC359_13150, BC359_05680), as in step 3 of module M00972.

[Further reactions]
* N4-Acetylaminobutanal => 4-Acetamidobutanoate. N4-Acetylaminobutanal + NAD+ + H2O <=> 4-Acetamidobutanoate + NADH + H+ (R05050, EC 1.2.1.3). Catalysed by aldehyde dehydrogenase (NAD+): BC359_12665, BC359_13045.
* L-Glutamate 5-semialdehyde => L-Glutamate. L-Glutamate 5-semialdehyde + NADP+ + H2O <=> L-Glutamate + NADPH + H+ (R13148, EC 1.2.1.88). Catalysed by 1-pyrroline-5-carboxylate dehydrogenase: BC359_02325, BC359_17015.
* L-Arginine => L-Ornithine. L-Arginine + H2O <=> L-Ornithine + Urea (R00551, EC 3.5.3.1). Catalysed by arginase: BC359_20120.
* N(omega)-Hydroxyarginine => Nitric oxide. 2 N(omega)-Hydroxyarginine + Reduced flavodoxin + 2 Oxygen <=> 2 L-Citrulline + 2 Nitric oxide + Oxidized flavodoxin + 2 H2O (R11713, EC 1.14.14.47). Catalysed by nitric-oxide synthase, bacterial: BC359_19175.
* 4-Guanidinobutanamide => 4-Guanidinobutanoate. 4-Guanidinobutanamide + H2O <=> 4-Guanidinobutanoate + Ammonia (R03180, EC 3.5.1.4). Catalysed by amidase: BC359_15745.
* L-Arginine => N(omega)-Hydroxyarginine. 2 L-Arginine + 2 Reduced flavodoxin + 2 Oxygen <=> 2 N(omega)-Hydroxyarginine + 2 Oxidized flavodoxin + 2 H2O (R11712, EC 1.14.14.47). Catalysed by nitric-oxide synthase, bacterial: BC359_19175.
* 4-Aminobutyraldehyde => 4-Aminobutanoate. 4-Aminobutyraldehyde + NADP+ + H2O <=> 4-Aminobutanoate + NADPH + H+ (R01986, EC 1.2.1.3). Catalysed by aldehyde dehydrogenase (NAD+): BC359_12665, BC359_13045.
* 4-Aminobutyraldehyde => 4-Aminobutanoate. 4-Aminobutyraldehyde + NAD+ + H2O <=> 4-Aminobutanoate + NADH + H+ (R02549, EC 1.2.1.3). Catalysed by aldehyde dehydrogenase (NAD+): BC359_12665, BC359_13045.
* Creatinine <=> Creatine. Creatinine + H2O <=> Creatine (R01884, EC 3.5.2.10). Catalysed by creatinine amidohydrolase: BC359_11915.
* Creatinine => N-Methylhydantoin. Creatinine + H2O <=> N-Methylhydantoin + Ammonia (R02922, EC 3.5.4.21). Catalysed by cytosine/creatinine deaminase: BC359_15915.
* L-Glutamate 5-semialdehyde => L-Glutamate. L-Glutamate 5-semialdehyde + NAD+ + H2O <=> L-Glutamate + NADH + H+ (R00245, EC 1.2.1.88). Catalysed by 1-pyrroline-5-carboxylate dehydrogenase: BC359_02325, BC359_17015.
* (S)-1-Pyrroline-5-carboxylate => L-Glutamate. (S)-1-Pyrroline-5-carboxylate + NAD+ + 2 H2O <=> L-Glutamate + NADH + H+ (R00707, EC 1.2.1.88). Catalysed by 1-pyrroline-5-carboxylate dehydrogenase: BC359_02325, BC359_17015.
* L-Proline => Hydroxyproline. L-Proline + 2-Oxoglutarate + Oxygen <=> Hydroxyproline + Succinate + CO2 (R01252, EC 1.14.11.2). Catalysed by prolyl 4-hydroxylase: BC359_19705.
* L-1-Pyrroline-3-hydroxy-5-carboxylate => Hydroxyproline. Hydroxyproline + NAD+ <=> L-1-Pyrroline-3-hydroxy-5-carboxylate + NADH + H+ (R03291, EC 1.5.1.2). Catalysed by pyrroline-5-carboxylate reductase: BC359_12095, BC359_13150, BC359_05680.
* L-1-Pyrroline-3-hydroxy-5-carboxylate => Hydroxyproline. Hydroxyproline + NADP+ <=> L-1-Pyrroline-3-hydroxy-5-carboxylate + NADPH + H+ (R03293, EC 1.5.1.2). Catalysed by pyrroline-5-carboxylate reductase: BC359_12095, BC359_13150, BC359_05680.
* L-4-Hydroxyglutamate semialdehyde => L-erythro-4-Hydroxyglutamate. L-erythro-4-Hydroxyglutamate + NADH + H+ <=> L-4-Hydroxyglutamate semialdehyde + NAD+ + H2O (R05051, EC 1.2.1.88). Catalysed by 1-pyrroline-5-carboxylate dehydrogenase: BC359_02325, BC359_17015.
* L-erythro-4-Hydroxyglutamate => (4R)-4-Hydroxy-2-oxoglutarate. L-erythro-4-Hydroxyglutamate + 2-Oxoglutarate <=> (4R)-4-Hydroxy-2-oxoglutarate + L-Glutamate (R05052, EC 2.6.1.1). Catalysed by aspartate aminotransferase: BC359_14045.
* L-erythro-4-Hydroxyglutamate => (4R)-4-Hydroxy-2-oxoglutarate. D-Aspartate + (4R)-4-Hydroxy-2-oxoglutarate <=> Oxaloacetate + L-erythro-4-Hydroxyglutamate (R05053, EC 2.6.1.21). Catalysed by D-alanine transaminase: BC359_07890.
* L-1-Pyrroline-3-hydroxy-5-carboxylate => L-erythro-4-Hydroxyglutamate. L-1-Pyrroline-3-hydroxy-5-carboxylate + NAD+ + 2 H2O <=> L-erythro-4-Hydroxyglutamate + NADH + H+ (R04444, EC 1.2.1.88). Catalysed by 1-pyrroline-5-carboxylate dehydrogenase: BC359_02325, BC359_17015.
* L-1-Pyrroline-3-hydroxy-5-carboxylate => L-erythro-4-Hydroxyglutamate. L-1-Pyrroline-3-hydroxy-5-carboxylate + NADP+ + 2 H2O <=> L-erythro-4-Hydroxyglutamate + NADPH + H+ (R04445, EC 1.2.1.88). Catalysed by 1-pyrroline-5-carboxylate dehydrogenase: BC359_02325, BC359_17015.

[Modules complete in this genome]
* Polyamine biosynthesis, arginine => agmatine => putrescine => spermidine (M00133)
* Proline biosynthesis, glutamate => proline (M00015)
* Proline degradation, proline => glutamate (M00970)
* Proline metabolism (M00972)
